DNA damage response > nucleotide excision repair (NER) > multi-functional TFIIh complex > core module > subunit XPD
Oryza alta, MapMan bin assignment (PLAZA 5.0)

Identifier: 14.6.3.2.1
Parent bin: DNA damage response > nucleotide excision repair (NER) > multi-functional TFIIh complex > core module

Genes assigned to this bin (2):
- GWHGAZTO032709
- GWHGAZTO081757
